A KEGG organism pathway
Organism: Streptantibioticus cattleyicolor NRRL 8057 = DSM 46488 (Prokaryotes > Bacteria > Actinomycetota > Streptantibioticus)
The steps and any description are KEGG's general ones. This genome's genes are matched to them by orthology.

Reaction sequence 1 (genes listed for only part of it):
(1) GTP => 2,5-Diamino-6-(5-phospho-D-ribosylamino)pyrimidin-4(3H)-one. GTP + 4 H2O <=> Formate + 2,5-Diamino-6-(5-phospho-D-ribosylamino)pyrimidin-4(3H)-one + 2 Orthophosphate (R00425, EC 3.5.4.25). Catalysed by 3,4-dihydroxy 2-butanone 4-phosphate synthase / GTP cyclohydrolase II: ribAB (SCAT_5373).
(2) 2,5-Diamino-6-(5-phospho-D-ribosylamino)pyrimidin-4(3H)-one => 5-Amino-6-(5'-phosphoribosylamino)uracil. 2,5-Diamino-6-(5-phospho-D-ribosylamino)pyrimidin-4(3H)-one + H2O <=> 5-Amino-6-(5'-phosphoribosylamino)uracil + Ammonia (R03459, EC 3.5.4.26). Catalysed by diaminohydroxyphosphoribosylaminopyrimidine deaminase / 5-amino-6-(5-phosphoribosylamino)uracil reductase: ribD (SCAT_5370).
(3) 5-Amino-6-(5'-phosphoribosylamino)uracil => 5-Amino-6-(5'-phospho-D-ribitylamino)uracil. 5-Amino-6-(5'-phospho-D-ribitylamino)uracil + NADP+ <=> 5-Amino-6-(5'-phosphoribosylamino)uracil + NADPH + H+ (R03458, EC 1.1.1.193). Catalysed by diaminohydroxyphosphoribosylaminopyrimidine deaminase / 5-amino-6-(5-phosphoribosylamino)uracil reductase: ribD.
(4) 5-Amino-6-(5'-phospho-D-ribitylamino)uracil => 5-Amino-6-(1-D-ribitylamino)uracil. Reaction R07280. No gene is listed for this step.
(5) New starting compound: D-Ribulose 5-phosphate => L-3,4-Dihydroxybutan-2-one 4-phosphate. D-Ribulose 5-phosphate <=> L-3,4-Dihydroxybutan-2-one 4-phosphate + Formate (R07281, EC 4.1.99.12). Catalysed by 3,4-dihydroxy 2-butanone 4-phosphate synthase / GTP cyclohydrolase II: ribAB.
(6) 5-Amino-6-(1-D-ribitylamino)uracil + L-3,4-Dihydroxybutan-2-one 4-phosphate => 6,7-Dimethyl-8-(D-ribityl)lumazine. 5-Amino-6-(1-D-ribitylamino)uracil + L-3,4-Dihydroxybutan-2-one 4-phosphate <=> 6,7-Dimethyl-8-(D-ribityl)lumazine + 2 H2O + Orthophosphate (R04457, EC 2.5.1.78). Catalysed by 6,7-dimethyl-8-ribityllumazine synthase: ribH (SCAT_5374).
(7) 6,7-Dimethyl-8-(D-ribityl)lumazine => Riboflavin. 2 6,7-Dimethyl-8-(D-ribityl)lumazine <=> Riboflavin + 5-Amino-6-(1-D-ribitylamino)uracil (R00066, EC 2.5.1.9). Catalysed by riboflavin synthase: ribE (SCAT_5371).
(8) Riboflavin => FMN. ATP + Riboflavin <=> ADP + FMN (R00549, EC 2.7.1.26). Catalysed by riboflavin kinase / FMN adenylyltransferase: ribF (SCAT_4492).
(9) FMN => FAD. ATP + FMN <=> Diphosphate + FAD (R00161, EC 2.7.7.2). Catalysed by riboflavin kinase / FMN adenylyltransferase: ribF.

Further reactions:
  Dimethylallyl phosphate + Reduced FMN => Prenylated FMNH2. Dimethylallyl phosphate + Reduced FMN <=> Prenylated FMNH2 + Orthophosphate (R11225, EC 2.5.1.129). Catalysed by flavin prenyltransferase: SCAT_3451.
  Dimethylallyl diphosphate => Dimethylallyl phosphate. Dimethylallyl diphosphate + H2O <=> Dimethylallyl phosphate + Orthophosphate (R12896, EC 3.6.1.-). Catalysed by ADP-ribose diphosphatase: SCAT_2221, SCAT_p0724.

Compounds on the reference map, across all species:
FAD; GTP; FMN; D-Ribulose 5-phosphate; Dimethylallyl diphosphate; Riboflavin; Ribitol; Reduced riboflavin; 5-Amino-6-(5'-phosphoribosylamino)uracil; 2,5-Diamino-6-(5-phospho-D-ribosylamino)pyrimidin-4(3H)-one; FADH2; Prenol; Lumichrome; Reduced FMN; Dimethylbenzimidazole; 6,7-Dimethyl-8-(D-ribityl)lumazine; 5-Amino-6-(5'-phospho-D-ribitylamino)uracil; 5-Amino-6-(1-D-ribitylamino)uracil; 7-Hydroxy-6-methyl-8-ribityllumazine; L-3,4-Dihydroxybutan-2-one 4-phosphate; 2-Amino-5-formylamino-6-(5-phospho-D-ribosylamino)pyrimidin-4(3H)-one; 2,5-Diamino-6-(5-phospho-D-ribitylamino)pyrimidin-4(3H)-one; Dimethylallyl phosphate; Prenylated FMNH2

This pathway is Riboflavin metabolism - Streptantibioticus cattleyicolor NRRL 8057 = DSM 46488.
KEGG pathway sct00740
Class: Metabolism > Metabolism of cofactors and vitamins

Related pathways:
  Pentose phosphate pathway; Pentose and glucuronate interconversions; Purine metabolism; Porphyrin metabolism; Terpenoid backbone biosynthesis
